A KEGG organism pathway
Organism: Chitinophaga agri (Prokaryotes > Bacteria > Bacteroidota > Chitinophaga)
Projected from a reference pathway through KEGG orthologs, so not all of it need apply to this organism.

## Reaction sequence 1 (genes listed for only part of it)
Step 1: L-Glutamate => N-Acetyl-L-glutamate. Reaction R00259. No gene is listed for this step.
Step 2: N-Acetyl-L-glutamate => N-Acetyl-L-glutamate 5-phosphate. ATP + N-Acetyl-L-glutamate <=> ADP + N-Acetyl-L-glutamate 5-phosphate (R02649, EC 2.7.2.8). Catalysed by acetylglutamate kinase: argB (GWR21_12210).
Step 3: N-Acetyl-L-glutamate 5-phosphate => N-Acetyl-L-glutamate 5-semialdehyde. N-Acetyl-L-glutamate 5-semialdehyde + Orthophosphate + NADP+ <=> N-Acetyl-L-glutamate 5-phosphate + NADPH + H+ (R03443, EC 1.2.1.38). Catalysed by N-acetyl-gamma-glutamyl-phosphate reductase: GWR21_12225.
Step 4: N-Acetyl-L-glutamate 5-semialdehyde => N-Acetylornithine. N-Acetylornithine + 2-Oxoglutarate <=> N-Acetyl-L-glutamate 5-semialdehyde + L-Glutamate (R02283, EC 2.6.1.11). Catalysed by acetylornithine/N-succinyldiaminopimelate aminotransferase: GWR21_12220.
Step 5: N-Acetylornithine + Carbamoyl phosphate => N-Acetyl-L-citrulline. Reaction R07245. No gene is listed for this step.
Step 6: N-Acetyl-L-citrulline => L-Citrulline. Reaction R09107. No gene is listed for this step.
Step 7: L-Citrulline + L-Aspartate => N-(L-Arginino)succinate. ATP + L-Citrulline + L-Aspartate <=> AMP + Diphosphate + N-(L-Arginino)succinate (R01954, EC 6.3.4.5). Catalysed by argininosuccinate synthase: GWR21_12230.
Step 8: N-(L-Arginino)succinate => L-Arginine + Fumarate. N-(L-Arginino)succinate <=> Fumarate + L-Arginine (R01086, EC 4.3.2.1). Catalysed by argininosuccinate lyase: argH (GWR21_12200).

## Reaction sequence 2 (genes listed for only part of it)
Step 1: Ammonia => L-Glutamine. ATP + L-Glutamate + Ammonia <=> ADP + Orthophosphate + L-Glutamine (R00253, EC 6.3.1.2). Catalysed by glutamine synthetase: GWR21_15445, GWR21_23720.
Step 2: L-Glutamine => Carbamoyl phosphate. 2 ATP + L-Glutamine + HCO3- + H2O <=> 2 ADP + Orthophosphate + L-Glutamate + Carbamoyl phosphate (R00575, EC 6.3.5.5). Catalysed by carbamoyl-phosphate synthase large subunit: carB (GWR21_20190); carbamoyl-phosphate synthase small subunit: carA (GWR21_23635).
Step 3: Carbamoyl phosphate => L-Citrulline. Reaction R01398. No gene is listed for this step.
Step 4: L-Citrulline => N-(L-Arginino)succinate. Reaction R01954 (GWR21_12230), as in step 7 of reaction sequence 1.
Step 5: N-(L-Arginino)succinate => L-Arginine. Reaction R01086 (argH), as in step 8 of reaction sequence 1.
Step 6: L-Arginine => CO2 + Ammonia. Reaction R13308. No gene is listed for this step.

## Further reactions
- L-Arginine => L-Ornithine + Urea. L-Arginine + H2O <=> L-Ornithine + Urea (R00551, EC 3.5.3.1). Catalysed by arginase: GWR21_11190, GWR21_21990.
- L-Glutamate <=> Ammonia. L-Glutamate + NAD+ + H2O <=> 2-Oxoglutarate + Ammonia + NADH + H+ (R00243, EC 1.4.1.3). Catalysed by glutamate dehydrogenase (NAD(P)+): GWR21_23080.
- L-Glutamate <=> Ammonia. L-Glutamate + NADP+ + H2O <=> 2-Oxoglutarate + Ammonia + NADPH + H+ (R00248, EC 1.4.1.3). Catalysed by glutamate dehydrogenase (NAD(P)+): GWR21_23080.
- L-Glutamine => Ammonia. L-Glutamine + H2O <=> L-Glutamate + Ammonia (R00256, EC 3.5.1.2, 6.3.5.5). Catalysed by carbamoyl-phosphate synthase large subunit: carB; carbamoyl-phosphate synthase small subunit: carA; phosphoribosylformylglycinamidine synthase subunit PurQ / glutaminase: purQ (GWR21_14440).
- Urea => Ammonia + HCO3-. Urea + 2 H2O <=> HCO3- + 2 Ammonia (R13420, EC 3.5.1.5). Catalysed by urease subunit alpha: ureC (GWR21_22835); urease subunit beta: ureB (GWR21_22830); urease subunit gamma: ureA (GWR21_22825).
- 2-Oxoglutarate => L-Glutamate. L-Aspartate + 2-Oxoglutarate <=> Oxaloacetate + L-Glutamate (R00355, EC 2.6.1.1). Catalysed by aspartate aminotransferase: GWR21_11025, GWR21_18705, GWR21_23640.

Name of this pathway: Arginine biosynthesis - Chitinophaga agri
KEGG pathway chih00220
Class: Metabolism > Amino acid metabolism
